AMP biosynthesis via de novo pathway in Streptomyces jumonjinensis

Class: Purine metabolism. Proteins placed by automatic annotation (unreviewed entries).

Sub-pathway: AMP from IMP
Step 1 of 2: adenylosuccinate synthase (EC 6.3.4.4). Genes: purA (FF041_25405, A0A646KNA6)
  IMP + L-aspartate + GTP = N(6)-(1,2-dicarboxyethyl)-AMP + GDP + phosphate + 2 H(+) [RHEA:15753]
Step 2 of 2: adenylosuccinate lyase (EC 4.3.2.2). Genes: FF041_26800 (A0A646KNH8)
  N(6)-(1,2-dicarboxyethyl)-AMP = fumarate + AMP [RHEA:16853]
  (2S)-2-[5-amino-1-(5-phospho-beta-D-ribosyl)imidazole-4-carboxamido]succinate = 5-amino-1-(5-phospho-beta-D-ribosyl)imidazole-4-carboxamide + fumarate [RHEA:23920]
